Phytoene biosynthesis in Microbacterium azadirachtae

Class: Carotenoid biosynthesis. Proteins placed by automatic annotation (unreviewed entries).

Other members. Genes: crtB (RL72_02084, A0A0F0KVN7)
